13-LOX and 13-HPL pathway

Organism: Phyllostachys edulis
Source: Plant Reactome R-PED-1119618; GO: lipoxygenase pathway (GO:0019372)

Inferred computationally, by protein orthology, from the curated rice pathway; names of forms and residue numbers follow that pathway's proteins.

Parent pathway: Secondary metabolism

Steps (the source gives no order):

Step 1: Lipoxygenase
Reaction: LINA + O2 -> 13-HPOD
Takes place in: cytosol
Where:
  LINA = linoleic acid
  13-HPOD = 13(S)-HPODE

Step 2: O2+linolenate->13-HPOT
Reaction: ALA + O2 -> 13-HPOT
Takes place in: cytosol
Catalysed by: Linoleate 13S-lipoxygenase., linoleate 13S-lipoxygenase activity (EC 1.13.11.12)
Where:
  ALA = alpha-linolenic acid
  13-HPOT = (9Z,11E,13S,15Z)-13-hydroperoxyoctadeca-9,11,15-trienoic acid
  Linoleate 13S-lipoxygenase. = any of Homologues of lipoxygenase protein (LOC_OS03G08220.1), Homologues of lipoxygenase protein (LOC_OS04G37430.1), Homologues of lipoxygenase (LOC_OS02G10120.1)
  Homologues of lipoxygenase protein (LOC_OS03G08220.1) = any of PH01001852G0260, PH01000038G0170
  Homologues of lipoxygenase protein (LOC_OS04G37430.1) = any of PH01000594G0210, PH01000594G0190, PH01000914G0720
  Homologues of lipoxygenase (LOC_OS02G10120.1) = any of PH01000644G0030, PH01001575G0290
Follows, from another pathway: a phosphatidylcholine+H2O->a 1-acyl-2-lyso-glycerophosphocholine+linolenate (in Jasmonic acid biosynthesis)

Genes (7): PH01000038G0170, PH01000594G0190, PH01000594G0210, PH01000644G0030, PH01000914G0720, PH01001575G0290, PH01001852G0260